Lipoate biosynthesis in Bacillus thuringiensis serovar kurstaki HD73

Genome GCF_000338755.1 (Bacilli); 2 of 3 orthologous groups present.

- LipA, Lipoate synthase (COG0320; EC 2.8.1.8): HD73_RS26675 (WP_000166372.1, 298 aa)
- LplA, Lipoate-protein ligase A (COG0095; EC 6.3.1.20): HD73_RS06565 (WP_000897275.1, 329 aa), HD73_RS22470 (WP_000514081.1, 278 aa), HD73_RS28885 (WP_000071948.1, 281 aa)
Not found in this genome: LipB (COG0321)
